Organism: Paraliobacillus zengyii X-1125, genome GCF_003268595.1 (Bacilli); 23 of 26 orthologous groups of one pathway present.

- AlaS, Alanyl-tRNA synthetase (COG0013; EC 6.1.1.7): DM447_RS11980 (WP_112181435.1, 877 aa)
  tRNA(Ala) + L-alanine + ATP = L-alanyl-tRNA(Ala) + AMP + diphosphate
- AsnS, Aspartyl/asparaginyl-tRNA synthetase (COG0017; EC 6.1.1.22): DM447_RS10385 (WP_112181157.1, 430 aa)
  tRNA(Asn) + L-asparagine + ATP = L-asparaginyl-tRNA(Asn) + AMP + diphosphate + H(+)
- ArgS, Arginyl-tRNA synthetase (COG0018; EC 6.1.1.19): DM447_RS16185 (WP_112182225.1, 556 aa)
  tRNA(Arg) + L-arginine + ATP = L-arginyl-tRNA(Arg) + AMP + diphosphate
- AspS, Aspartyl-tRNA synthetase (COG0173; EC 6.1.1.12): DM447_RS12035 (WP_112181445.1, 594 aa)
  tRNA(Asp) + L-aspartate + ATP = L-aspartyl-tRNA(Asp) + AMP + diphosphate
- CysS, Cysteinyl-tRNA synthetase (COG0215; EC 6.1.1.16): DM447_RS00745 (WP_112179236.1, 466 aa)
  tRNA(Cys) + L-cysteine + ATP = L-cysteinyl-tRNA(Cys) + AMP + diphosphate
- GatA, Asp-tRNAAsn/Glu-tRNAGln amidotransferase A subunit or related amidase (COG0154; EC 6.3.5.7): DM447_RS02740 (WP_112179785.1, 484 aa), DM447_RS03085 (WP_112179851.1, 489 aa), DM447_RS14830 (WP_112181965.1, 477 aa), DM447_RS17040 (WP_112182380.1, 496 aa), DM447_RS17115 (WP_112182785.1, 394 aa)
  L-glutamyl-tRNA(Gln) + L-glutamine + ATP + H2O = L-glutaminyl-tRNA(Gln) + L-glutamate + ADP + phosphate + H(+)
- GatB, Asp-tRNAAsn/Glu-tRNAGln amidotransferase B subunit (COG0064): DM447_RS03090 (WP_112179852.1, 476 aa)
- GatC, Asp-tRNAAsn/Glu-tRNAGln amidotransferase C subunit (COG0721): DM447_RS03080 (WP_112179850.1, 96 aa)
- GlyS, Glycyl-tRNA synthetase beta subunit (COG0751; EC 6.1.1.14): DM447_RS11460 (WP_112181340.1, 697 aa)
  tRNA(Gly) + glycine + ATP = glycyl-tRNA(Gly) + AMP + diphosphate
- GlyQ, Glycyl-tRNA synthetase alpha subunit (COG0752; EC 6.1.1.14): DM447_RS11465 (WP_112181341.1, 297 aa)
  tRNA(Gly) + glycine + ATP = glycyl-tRNA(Gly) + AMP + diphosphate
- HisS, Histidyl-tRNA synthetase (COG0124; EC 6.1.1.21): DM447_RS12040 (WP_112181446.1, 426 aa)
  tRNA(His) + L-histidine + ATP = L-histidyl-tRNA(His) + AMP + diphosphate + H(+)
- IleS, Isoleucyl-tRNA synthetase (COG0060; EC 6.1.1.5): DM447_RS08295 (WP_112180773.1, 917 aa)
  tRNA(Ile) + L-isoleucine + ATP = L-isoleucyl-tRNA(Ile) + AMP + diphosphate
- LeuS, Leucyl-tRNA synthetase (COG0495; EC 6.1.1.4): DM447_RS13315 (WP_112181685.1, 806 aa)
  tRNA(Leu) + L-leucine + ATP = L-leucyl-tRNA(Leu) + AMP + diphosphate
- LysU, Lysyl-tRNA synthetase (class II) (COG1190; EC 6.1.1.6): DM447_RS00590 (WP_112179212.1, 495 aa)
  tRNA(Lys) + L-lysine + ATP = L-lysyl-tRNA(Lys) + AMP + diphosphate
- MetG, Methionyl-tRNA synthetase (COG0143; EC 6.1.1.10): DM447_RS00270 (WP_277871504.1, 658 aa)
  tRNA(Met) + L-methionine + ATP = L-methionyl-tRNA(Met) + AMP + diphosphate
- PheS, Phenylalanyl-tRNA synthetase alpha subunit (COG0016; EC 6.1.1.20): DM447_RS12695 (WP_112181569.1, 344 aa)
  tRNA(Phe) + L-phenylalanine + ATP = L-phenylalanyl-tRNA(Phe) + AMP + diphosphate + H(+)
- PheT, Phenylalanyl-tRNA synthetase beta subunit (COG0072; EC 6.1.1.20): DM447_RS12690 (WP_112181568.1, 807 aa)
  tRNA(Phe) + L-phenylalanine + ATP = L-phenylalanyl-tRNA(Phe) + AMP + diphosphate + H(+)
- ProS, Prolyl-tRNA synthetase (COG0442; EC 6.1.1.15): DM447_RS08865 (WP_112180878.1, 567 aa)
  tRNA(Pro) + L-proline + ATP = L-prolyl-tRNA(Pro) + AMP + diphosphate
- SerS, Seryl-tRNA synthetase (COG0172; EC 6.1.1.11): DM447_RS00070 (WP_112179041.1, 424 aa)
  (1) tRNA(Ser) + L-serine + ATP = L-seryl-tRNA(Ser) + AMP + diphosphate + H(+). (2) tRNA(Sec) + L-serine + ATP = L-seryl-tRNA(Sec) + AMP + diphosphate + H(+)
- TrpS, Tryptophanyl-tRNA synthetase (COG0180; EC 6.1.1.2): DM447_RS04825 (WP_112180142.1, 331 aa)
  tRNA(Trp) + L-tryptophan + ATP = L-tryptophyl-tRNA(Trp) + AMP + diphosphate + H(+)
- TyrS, Tyrosyl-tRNA synthetase (COG0162; EC 6.1.1.1): DM447_RS13140 (WP_112181654.1, 422 aa)
  tRNA(Tyr) + L-tyrosine + ATP = L-tyrosyl-tRNA(Tyr) + AMP + diphosphate + H(+)
- ThrS, Threonyl-tRNA synthetase (COG0441; EC 6.1.1.3): DM447_RS12755 (WP_112181580.1, 650 aa)
  tRNA(Thr) + L-threonine + ATP = L-threonyl-tRNA(Thr) + AMP + diphosphate + H(+)
- ValS, Valyl-tRNA synthetase (COG0525; EC 6.1.1.9): DM447_RS12360 (WP_112181508.1, 882 aa)
  tRNA(Val) + L-valine + ATP = L-valyl-tRNA(Val) + AMP + diphosphate
Not found in this genome: GRS1 (COG0423), LysS (COG1384), SepRS (COG2024)

Pathway or system: Aminoacyl-tRNA synthetases.
